# Spinocerebellar ataxia - Phocoena phocoena (harbor porpoise)
KEGG pathway pphc05017
Organism: Phocoena phocoena (harbor porpoise) (Eukaryotes > Animals > Mammals > Artiodactyla)
Genes are placed on KEGG's reference pathway by orthology. The organism may not use every step.
Only part of this genome's gene assignments is listed here.
Class: Human Diseases > Neurodegenerative disease

The autosomal dominant spinocerebellar ataxias (SCAs) are a group of progressive neurodegenerative diseases characterised by loss of balance and motor coordination due to the primary dysfunction of the cerebellum. Compelling evidence points to major aetiological roles for transcriptional dysregulation, protein aggregation and clearance, autophagy, the ubiquitin-proteasome system, alterations of calcium homeostasis, mitochondria defects, toxic RNA gain-of-function mechanisms and eventual cell death with apoptotic features of neurons during SCA disease progression.

Interactions and regulation (reference wiring, genes placed by orthology):
- Key: -> activation, -| inhibition, => induced expression, =| repressed expression, --- binding, -+- dissociation, ..> indirect effect, -/- lost interaction, ... state change.
- L-Glutamate -> GRM1; GRIA1/GRIA2/GRIA3
- GRM1 -> GNAQ
- GNAQ -> PLCB2 group (PLCB2, PLCB3, PLCB1, PLCB4)
- PLCB2 group -> Diacylglycerol; D-myo-Inositol 1,4,5-trisphosphate
- D-myo-Inositol 1,4,5-trisphosphate -> ITPR1/ITPR2
- Diacylglycerol -> PRKCA/PRKCB/PRKCG
- PRKCA/PRKCB/PRKCG -/- TRPC3
- Calcium cation -> RYR1
- ATXN2/ATXN2L/ATXN3 -> ITPR1/ITPR2
- PDYN -> GRIN1 group (GRIN1, GRIN2A, GRIN2B, GRIN2C, GRIN2D, GRIN3A, GRIN3B)
- PRKCA/PRKCB/PRKCG -| TRPC3
- SPTBN2 -| GRM1
- ATXN3 -| the complex of PSMA6 group (PSMA6, PSMA2, PSMA4, PSMA8, PSMA7, PSMA5, PSMA1, PSMA3, PSMB6, PSMB7, PSMB3, PSMB2, PSMB5, PSMB1, PSMB4) + PSMC2 group (PSMC2, PSMC1, PSMC4, PSMC6, PSMC3, PSMC5, PSMD2, PSMD1, PSMD3, PSMD12, PSMD11, PSMD6, PSMD13, PSMD4, PSMD14, PSMD8, ADRM1, SEM1) (indirect effect)
- the complex of ERN1 + TRAF2 -> MAP3K5
- MAP3K5 -> MAPK9/MAPK10/MAPK8
- ATXN1/ATXN1L -| KAT5
- the complex of KAT5 + RORA -/- ITPR1; ATP2A2/ATP2A1/ATP2A3; TRPC3; SLC1A6; GRM1
- ATXN3 -/- BECN2/BECN1
- PUM2/PUM1 -/- ATXN1/ATXN1L
- MTOR -| ULK1/ULK2 (phosphorylation)
- PIK3C3 -> 1-Phosphatidyl-1D-myo-inositol 3-phosphate
- 1-Phosphatidyl-1D-myo-inositol 3-phosphate -> WIPI2/WIPI1
- ATG2B/ATG2A --- WIPI2/WIPI1
- TBPL2/TBP/TBPL1 -/- XBP1; MYOD1
- TBPL2/TBP/TBPL1 -| RBPJL/136123797 [RBPSUH]; SP1; GTF2B; NFYA
- RELN -> VLDLR
- VLDLR --- DAB1
- DAB1 -> PIK3CB group (PIK3CB, PIK3CA, PIK3CD, PIK3R1, PIK3R2, PIK3R3)
- PIK3CB group -> AKT1/AKT3/AKT2

Genes:
- PIK3C3 (136132476): phosphatidylinositol 3-kinase [K00914; EC 2.7.1.137]
- PIK3CB (136121894): phosphatidylinositol-4,5-bisphosphate 3-kinase catalytic subunit alpha/beta/delta [K00922; EC 2.7.1.153]
- PIK3CA (136122218): phosphatidylinositol-4,5-bisphosphate 3-kinase catalytic subunit alpha/beta/delta [K00922; EC 2.7.1.153]
- PIK3CD (136137001): phosphatidylinositol-4,5-bisphosphate 3-kinase catalytic subunit alpha/beta/delta [K00922; EC 2.7.1.153]
- PIK3R1 (136120986): phosphoinositide-3-kinase regulatory subunit alpha/beta/delta [K02649]
- PIK3R2 (136121133): phosphoinositide-3-kinase regulatory subunit alpha/beta/delta [K02649]
- PIK3R3 (136139988): phosphoinositide-3-kinase regulatory subunit alpha/beta/delta [K02649]
- PRKCA (136138678): classical protein kinase C alpha type [K02677; EC 2.7.11.13]
- PSMA1 (136126637): 20S proteasome subunit alpha 6 [K02725; EC 3.4.25.1]
- PSMA2 (136128081): 20S proteasome subunit alpha 2 [K02726; EC 3.4.25.1]
- PSMA3 (136118129): 20S proteasome subunit alpha 7 [K02727; EC 3.4.25.1]
- PSMA4 (136118033): 20S proteasome subunit alpha 3 [K02728; EC 3.4.25.1]
- PSMA5 (136124216): 20S proteasome subunit alpha 5 [K02729; EC 3.4.25.1]
- PSMA6 (136118098): 20S proteasome subunit alpha 1 [K02730; EC 3.4.25.1]
- PSMA8 (136133011): 20S proteasome subunit alpha 4 [K02731; EC 3.4.25.1]
- PSMA7 (136134427): 20S proteasome subunit alpha 4 [K02731; EC 3.4.25.1]
- PSMB1 (136131986): 20S proteasome subunit beta 6 [K02732; EC 3.4.25.1]
- PSMB2 (136126830): 20S proteasome subunit beta 4 [K02734; EC 3.4.25.1]
- PSMB3 (136138468): 20S proteasome subunit beta 3 [K02735; EC 3.4.25.1]
- PSMB4 (136123873): 20S proteasome subunit beta 7 [K02736; EC 3.4.25.1]
- PSMB5 (136118134): 20S proteasome subunit beta 5 [K02737; EC 3.4.25.1]
- PSMB6 (136138102): 20S proteasome subunit beta 1 [K02738; EC 3.4.25.1]
- PSMB7 (136124164): 20S proteasome subunit beta 2 [K02739; EC 3.4.25.1]
- PSMD2 (136122664): 26S proteasome regulatory subunit N1 [K03028]
- PSMD4 (136125787): 26S proteasome regulatory subunit N10 [K03029]
- PSMD14 (136125701): 26S proteasome regulatory subunit N11 [K03030]
- PSMD8 (136140941): 26S proteasome regulatory subunit N12 [K03031]
- PSMD1 (136126079): 26S proteasome regulatory subunit N2 [K03032]
- PSMD3 (136138105): 26S proteasome regulatory subunit N3 [K03033]
- PSMD12 (136138289): 26S proteasome regulatory subunit N5 [K03035]
- PSMD11 (136138058): 26S proteasome regulatory subunit N6 [K03036]
- PSMD6 (136129186): 26S proteasome regulatory subunit N7 [K03037]
- PSMD13 (136126544): 26S proteasome regulatory subunit N9 [K03039]
- PSMC2 (136128614): 26S proteasome regulatory subunit T1 [K03061]
- PSMC1 (136119122): 26S proteasome regulatory subunit T2 [K03062]
- PSMC4 (136140398): 26S proteasome regulatory subunit T3 [K03063]
- PSMC6 (136143279): 26S proteasome regulatory subunit T4 [K03064]
- PSMC3 (136127614): 26S proteasome regulatory subunit T5 [K03065]
- PSMC5 (136137956): 26S proteasome regulatory subunit T6 [K03066]
- TBPL2 (136118681): transcription initiation factor TFIID TATA-box-binding protein [K03120]
- TBP (136131773): transcription initiation factor TFIID TATA-box-binding protein [K03120]
- TBPL1 (136132025): transcription initiation factor TFIID TATA-box-binding protein [K03120]
- GTF2B (136133012): transcription initiation factor TFIIB [K03124]
- TRAF2 (136124385): TNF receptor-associated factor 2 [K03173; EC 2.3.2.27]
- CACNA1A (136120895): voltage-dependent calcium channel P/Q type alpha-1A [K04344]
- MAP3K5 (136132246): mitogen-activated protein kinase kinase kinase 5 [K04426; EC 2.7.11.25]
- MAPK9 (136120654): mitogen-activated protein kinase 8/9/10 (c-Jun N-terminal kinase) [K04440; EC 2.7.11.24]
- MAPK10 (136123458): mitogen-activated protein kinase 8/9/10 (c-Jun N-terminal kinase) [K04440; EC 2.7.11.24]
- MAPK8 (136136253): mitogen-activated protein kinase 8/9/10 (c-Jun N-terminal kinase) [K04440; EC 2.7.11.24]
- AKT1 (136118632): RAC serine/threonine-protein kinase [K04456; EC 2.7.11.1]
- AKT3 (136136354): RAC serine/threonine-protein kinase [K04456; EC 2.7.11.1]
- AKT2 (136141045): RAC serine/threonine-protein kinase [K04456; EC 2.7.11.1]
- GRM1 (136131786): metabotropic glutamate receptor 1 [K04603]
- GNAQ (136124484): guanine nucleotide-binding protein G(q) subunit alpha [K04634]
- SP1 (136130595): transcription factor Sp1 [K04684]
- KCNC3 (136141531): potassium voltage-gated channel Shaw-related subfamily C member 3 [K04889]
- KCND3 (136120672): potassium voltage-gated channel Shal-related subfamily D member 3 [K04893]
- ITPR1 (136130051): inositol 1,4,5-triphosphate receptor type 1 [K04958]
- ITPR2 (136130544): inositol 1,4,5-triphosphate receptor type 2 [K04959]
- RYR1 (136141147): ryanodine receptor 1 [K04961]
- TRPC3 (136123811): transient receptor potential cation channel subfamily C member 3 [K04966]
- GRIA1 (136120187): glutamate receptor 1 [K05197]
- GRIA2 (136123292): glutamate receptor 2 [K05198]
- GRIA3 (136142441): glutamate receptor 3 [K05199]
- GRIN1 (136124683): glutamate receptor ionotropic, NMDA 1 [K05208]
- GRIN2A (136135554): glutamate receptor ionotropic, NMDA 2A [K05209]
- GRIN2B (136131500): glutamate receptor ionotropic, NMDA 2B [K05210]
- GRIN2C (136137999): glutamate receptor ionotropic, NMDA 2C [K05211]
- GRIN2D (136140404): glutamate receptor ionotropic, NMDA 2D [K05212]
- GRIN3A (136124343): glutamate receptor ionotropic, NMDA 3A [K05213]
- GRIN3B (136120469): glutamate receptor ionotropic, NMDA 3B [K05214]
- SLC1A6 (136121274): solute carrier family 1 (high affinity glutamate/aspartate transporter), member 6 [K05617]
- ATP2A2 (136132748): P-type Ca2+ transporter type 2A [K05853; EC 7.2.2.10]
- ATP2A1 (136134554): P-type Ca2+ transporter type 2A [K05853; EC 7.2.2.10]
- ATP2A3 (136139151): P-type Ca2+ transporter type 2A [K05853; EC 7.2.2.10]
- PLCB2 (136119099): phosphatidylinositol phospholipase C, beta [K05858; EC 3.1.4.11]
- PLCB3 (136127414): phosphatidylinositol phospholipase C, beta [K05858; EC 3.1.4.11]
- PLCB1 (136134846): phosphatidylinositol phospholipase C, beta [K05858; EC 3.1.4.11]
- PLCB4 (136135183): phosphatidylinositol phospholipase C, beta [K05858; EC 3.1.4.11]
- VDAC1 (136120933): voltage-dependent anion channel protein 1 [K05862]
- SLC25A31 (136123398): solute carrier family 25 (mitochondrial adenine nucleotide translocator), member 4/5/6/31 [K05863]
- SLC25A4 (136141682): solute carrier family 25 (mitochondrial adenine nucleotide translocator), member 4/5/6/31 [K05863]
- SLC25A5 (136142363): solute carrier family 25 (mitochondrial adenine nucleotide translocator), member 4/5/6/31 [K05863]
- SLC25A6 (136142756): solute carrier family 25 (mitochondrial adenine nucleotide translocator), member 4/5/6/31 [K05863]
- 136123797: recombining binding protein suppressor of hairless [K06053]
- RBPJL (136134738): recombining binding protein suppressor of hairless [K06053]
- RELN (136128075): reelin [K06249; EC 3.4.21.-]
- ADRM1 (136134712): 26S proteasome regulatory subunit N13 [K06691]
- MTOR (136123072): serine/threonine-protein kinase mTOR [K07203; EC 2.7.11.1]
- NFYA (136128923): nuclear transcription factor Y, alpha [K08064]
- ULK2 (136138131): serine/threonine-protein kinase ULK2 [K08269; EC 2.7.11.1]
- ATG13 (136127140): autophagy-related protein 13 [K08331]
- PIK3R4 (136122312): phosphoinositide-3-kinase, regulatory subunit 4 [K08333; EC 2.7.11.1]
- BECN2 (136135464): beclin [K08334]
- BECN1 (136138493): beclin [K08334]
- RORA (136118991): RAR-related orphan receptor alpha [K08532]
- 136129528: cytochrome c-like [K08738]
- ERN1 (136139033): serine/threonine-protein kinase/endoribonuclease IRE1 [K08852; EC 2.7.11.1, 3.1.26.-]
- AFG3L2 (136132784): AFG3 family protein [K08956; EC 3.4.24.-]
- 136140359: AFG3 family protein [K08956; EC 3.4.24.-]
- XBP1 (136132837): X box-binding protein 1 [K09027]
- MYOD1 (136126586): myogenic factor 3 [K09064]
- PPIF (136135924): peptidyl-prolyl isomerase F (cyclophilin D) [K09565; EC 5.2.1.8]
- SEM1 (136128558): 26 proteasome complex subunit DSS1 [K10881]
- KAT5 (136126278): histone acetyltransferase HTATIP [K11304; EC 2.3.1.48]
- ATXN3 (136118843): ataxin-3 [K11863; EC 3.4.22.-]
- NOP56 (136134764): nucleolar protein 56 [K14564]
- VDAC2 (136136173): voltage-dependent anion channel protein 2 [K15040]
- VDAC3 (136141850): voltage-dependent anion channel protein 3 [K15041]
- PDYN (136135138): (RefSeq) proenkephalin-B [K15840]
- RB1CC1 (136136849): RB1-inducible coiled-coil protein 1 [K17589]
- TWNK (136136263): twinkle mtDNA helicase [K17680; EC 5.6.2.3]
- ATG14 (136118880): beclin 1-associated autophagy-related key regulator [K17889]
- ATG2B (136119045): autophagy-related protein 2 [K17906]
- ATG2A (136126319): autophagy-related protein 2 [K17906]
- WIPI2 (136135714): autophagy-related protein 18 [K17908]
- WIPI1 (136138364): autophagy-related protein 18 [K17908]
- PUM2 (136134242): pumilio RNA-binding family [K17943]
- PUM1 (136135895): pumilio RNA-binding family [K17943]
- ATXN10 (136130846): ataxin-10 [K19323]
- PRKCB (136134693): classical protein kinase C beta type [K19662; EC 2.7.11.13]
- PRKCG (136141461): classical protein kinase C gamma type [K19663; EC 2.7.11.13]
- ATG101 (136131514): autophagy-related protein 101 [K19730]
- VLDLR (136124596): very low-density lipoprotein receptor [K20053]
- DAB1 (136120330): disabled homolog 1 [K20054]
- CIC (136140576): capicua transcriptional repressor [K20225]
- MCU (136136492): calcium uniporter protein, mitochondrial [K20858]
- NRBF2 (136136346): nuclear receptor-binding factor 2 [K21246]
- 136137764: nuclear receptor-binding factor 2 [K21246]
- ULK1 (136132767): serine/threonine-protein kinase ULK1 [K21357; EC 2.7.11.1]
- OMA1 (136133992): metalloendopeptidase OMA1, mitochondrial [K23010; EC 3.4.24.-]
- ATXN1 (136129835): ataxin-1 [K23616]
- ATXN1L (136141364): ataxin-1 [K23616]
- ATXN2 (136132441): ataxin-2 [K23625]
- ATXN2L (136134420): ataxin-2 [K23625]
- FGF14 (136137585): (RefSeq) fibroblast growth factor 14 isoform X1 [K23920]
- SPTBN2 (136127412): spectrin beta, non-erythrocytic 2 [K23932]
